D-glycero-D-manno-heptose 7-phosphate biosynthesis in Vreelandella maris

Class: Carbohydrate biosynthesis. Proteins placed by automatic annotation (unreviewed entries).

Sub-pathway: D-glycero-alpha-D-manno-heptose 7-phosphate and D-glycero-beta-D-manno-heptose 7-phosphate from sedoheptulose 7-phosphate
Step 1 of 1: D-sedoheptulose-7-phosphate isomerase (EC 5.3.1.28). Genes: gmhA (HUO07_07790, A0A7Y6RBV0)
  2 D-sedoheptulose 7-phosphate = D-glycero-alpha-D-manno-heptose 7-phosphate + D-glycero-beta-D-manno-heptose 7-phosphate [RHEA:27489]
